S-adenosyl-L-methionine biosynthesis in Pasteurella bettyae CCUG 2042

Class: Amino-acid biosynthesis. Proteins placed by automatic annotation (unreviewed entries).

Sub-pathway: S-adenosyl-L-methionine from L-methionine
Step 1 of 1: methionine adenosyltransferase (EC 2.5.1.6). Genes: metK (HMPREF1052_0571, I3D7L8)
  L-methionine + ATP + H2O = S-adenosyl-L-methionine + phosphate + diphosphate [RHEA:21080]
